Gut microbiome atlas model msp_0650: Glutathione metabolism
Organism: unclassified Agathobaculum (metagenomic species pangenome msp_0650)
4 reactions.
The model file names no subsystems; reactions are grouped by the subsystem or pathway that their identifiers have in BiGG, VMH, KEGG or MetaCyc, so a group may be only a fragment of its pathway.

reaction | equation | compartment | EC | gene rule | PMID
glutathione hydralase (periplasmic) | H2O + GSH ⇌ L-Glutamate + Cys-Gly | cytosol | 2.3.2.2, 3.4.11.4 | - | -
L-Glutamate:L-cysteine gamma-ligase (ADP-forming) | ATP + L-Glutamate + L-Cysteine → ADP + Phosphate + H+ + gamma-Glutamylcysteine | cytosol | 6.3.2.2 | - | -
membrane alanyl aminopeptidase | H2O + Cys-Gly ⇌ Glycine + L-Cysteine | cytosol | 3.4.11.2, 3.4.11.1, 3.4.11.23, 3.4.13.3 | - | -
S-adenosylmethioninamine:cadaverine 3-aminopropyltransferase | S-Adenosylmethioninamine + Cadaverine → H+ + 5-Methylthioadenosine + Aminopropylcadaverine | cytosol | 2.5.1.16 | - | -